CRISPR-Cas system in Gloeocapsa PCC 7428

Genome GCF_000317555.1 (Cyanobacteriota); 14 of 46 orthologous groups present.

- Cas3, CRISPR-Cas type I system-associated endonuclease/helicase Cas3 (COG1203): GLO7428_RS09845 (WP_015188414.1, 727 aa), GLO7428_RS15110 (WP_015189436.1, 796 aa)
- Cas2, CRISPR/Cas system-associated endoribonuclease Cas2 (COG1343): GLO7428_RS15135 (WP_015189441.1, 97 aa), GLO7428_RS22750 (WP_015190941.1, 89 aa)
- Cas4, CRISPR/Cas system-associated exonuclease Cas4, RecB family (COG1468): GLO7428_RS15130 (WP_015189440.1, 556 aa), GLO7428_RS22740 (WP_041918735.1, 197 aa)
- Cas1, CRISPR-Cas system-associated integrase Cas1 (COG1518): GLO7428_RS15130 (WP_015189440.1, 556 aa), GLO7428_RS22745 (WP_015190940.1, 334 aa)
- Cas5, CRISPR/Cas system-associated protein Cas5, RAMP superfamily (COG1688): GLO7428_RS15125 (WP_015189439.1, 235 aa)
- Cas7, CRISPR-Cas system type I effector complex subunit Cas7,  RAMP superfamily (COG1857): GLO7428_RS15120 (WP_015189438.1, 296 aa)
- Csa3, CRISPR-associated protein Csa3, CARF domain (COG3415): GLO7428_RS03925 (WP_015187261.1, 150 aa), GLO7428_RS16545 (WP_041918664.1, 148 aa), GLO7428_RS17510 (WP_015189903.1, 217 aa), GLO7428_RS28335 (WP_015191261.1, 130 aa)
- Cas6a, CRISPR/Cas system endoribonuclease Cas6, RAMP superfamily (COG5551): GLO7428_RS22735 (WP_015190938.1, 272 aa)
- Cas10d, CRISPR-Cas system type I-D effector complex large subunit Cas10d/Csc3, contains HD superfamily nuclease domain (COG5930): GLO7428_RS22715 (WP_015190934.1, 1094 aa)
- Cas8g1, CRISPR-Cas system type I-G effector complex large subunit Cas8g1 (COG5944): GLO7428_RS09840 (WP_015188413.1, 679 aa)
- Csb1gr7, CRISPR-Cas system type I-G effector complex subunit Csb1, RAMP superfamily Cas7 group (COG5945): GLO7428_RS09835 (WP_015188412.1, 329 aa)
- Csb5gr5, CRISPR-Cas system type I-G effector complex subunit Csb5, RAMP superfamily Cas5 group (COG5946): GLO7428_RS09830 (WP_015188411.1, 496 aa)
- Csc1gr5, CRISPR-Cas system type I-D effector complex subunit Csc1, RAMP superfamily Cas5 group (COG5947): GLO7428_RS22725 (WP_015190936.1, 234 aa)
- Csc2gr7, CRISPR-Cas system type I-D effector complex subunit Csc2, RAMP superfamily Cas7 group (COG5948): GLO7428_RS22720 (WP_015190935.1, 339 aa)
Not found in this genome: Csm5 (COG1332), Cmr4 (COG1336), Csm3 (COG1337), Cas10 (COG1353), Cmr1 (COG1367), Csm2 (COG1421), Csx1 (COG1517), Csm4 (COG1567), Cas6 (COG1583), Cmr6 (COG1604), Cmr3 (COG1769), Cas3 (COG2254), Cmr5 (COG3337), Cas9 (COG3513), Cas7 (COG3649), Csm6 (COG4006), Cas4 (COG4343), Cas12a (COG5931), Cas3f (COG5932), Cas5f (COG5933), Cas6e (COG5934), Cas6f (COG5935), Cas7f (COG5936), Cas8a4 (COG5937), Cas8b1 (COG5938), Cas8b2 (COG5939), Cas8b3 (COG5940), Cas8c (COG5941), Cas8e (COG5942), Cas8f (COG5943), Cse2gr11 (COG5949), Csx10gr5 (COG5950)
